Organism: Manihot esculenta
Source: MapMan bin assignment (MapMan store resource 540)

Genes assigned to this bin (1):
- LOC110627669 (5-amino-6-(5-phospho-D-ribitylamino)uracil phosphatase, chloroplastic)

MapMan bin: Coenzyme metabolism > FMN/FAD biosynthesis > pyrimidine phosphatase (PyrP)
Identifier: 7.10.6
Parent bin: Coenzyme metabolism > FMN/FAD biosynthesis
